Pathway: TGF-beta signaling pathway - Halichoeres trimaculatus (threespot wrasse)
KEGG pathway htc04350
Organism: Halichoeres trimaculatus (threespot wrasse) (Eukaryotes > Animals > Fishes > other Teleostei)
The steps and any description are KEGG's general ones. This genome's genes are matched to them by orthology.
Only part of this genome's gene assignments is listed here.
Class: Environmental Information Processing > Signal transduction

The transforming growth factor-beta (TGF-beta) family members, which include TGF-betas, activins and bone morphogenetic proteins (BMPs), are structurally related secreted cytokines found in species ranging from worms and insects to mammals. A wide spectrum of cellular functions such as proliferation, apoptosis, differentiation and migration are regulated by TGF-beta family members. TGF-beta family member binds to the Type II receptor and recruits Type I, whereby Type II receptor phosphorylates and activates Type I. The Type I receptor, in turn, phosphorylates receptor-activated Smads ( R-Smads: Smad1, Smad2, Smad3, Smad5, and Smad8). Once phosphorylated, R-Smads associate with the co-mediator Smad, Smad4, and the heteromeric complex then translocates into the nucleus. In the nucleus, Smad complexes activate specific genes through cooperative interactions with other DNA-binding and coactivator (or co-repressor) proteins.

[Interactions and regulation (reference wiring, genes placed by orthology)]
bmp16 group (bmp16, bmp2b, admp, bmp4, bmp6, 141784689 [BMP2]) activates bmpr1ba group (bmpr1ba, bmpr1bb, 141794904 [BMPR1A], 141808101 [ACVR1]).
bmpr1ba group activates smad1/smad5/smad9 by phosphorylation.
bmpr1ba group binds acvr2ab/141808277 [ACVR2A] and the complex of hjv + neo1a.
141785869 [INHBB] activates bmpr1ba group.
The complex of Fe3+ + tfa activates tfr1b/141804628 [TFRC].
tfr1b/141804628 [TFRC] activates tfr2.
tfr2 binds hjv.
Fe3+ binds tfa.
neo1a binds hjv.
rgmd/rgma/rgmb binds bmpr1ba group.
smad1/smad5/smad9 activates smad10a group (smad10a, smad4a, 141790237 [SMAD4], 141800575 [SMAD4]).
grem2a/grem1b/141802277 [GREM] inhibits bmp2b group (bmp16, bmp2b, admp, bmp4, bmp5, bmp6, bmp7b, bmp8a, gdf5, gdf6a, gdf6b, 141784689 [BMP2], 141797656 [BMP7]).
nbl1 inhibits bmp2b group.
chrd inhibits bmp2b group.
admp group (bmp16, bmp2b, admp, bmp4, 141784689 [BMP2]) activates bmpr1ba group.
nog2/nog3/nog1 inhibits bmp2b group.
bambia inhibits bmpr1ba group.
The complex of smad10a group + smad1/smad5/smad9 induces expression of id1 group (id1, id2b, id2a, id3, id4).
mapk1/mapk3 inhibits smad1/smad5/smad9 and smad2 group (smad2, smad3a, smad3b, 141790220 [SMAD2]).
smad2 group activates smad10a group.
lemd3 inhibits smad1/smad5/smad9 and smad2 group.
thbs1b/thbs1a inhibits ltbp1.
ltbp1 inhibits tgfb1a group (tgfb1a, tgfb5, tgfb2, tgfb3, 141802447 [TGFB3]).
tgfb1a group activates tgfbr2b/tgfbr2l/141802937 [TGFBR2].
tgfbr2b/tgfbr2l/141802937 [TGFBR2] activates ppp2r1bb.
ppp2r1bb activates rps6kb1a/rps6kb1b/141804788 [RPS6KB] by dephosphorylation.
ifng1 indirectly activates smad6b/141787887 [SMAD6].
smad6b/141787887 [SMAD6] inhibits smad2 group and smad1/smad5/smad9.
smad6b/141787887 [SMAD6] binds smurf1/smurf2/141804139 [SMURF].
smurf1/smurf2/141804139 [SMURF] inhibits the complex of tgfbr2b/tgfbr2l/141802937 [TGFBR2] + tgfbr1b.
tnfa indirectly activates smad6b/141787887 [SMAD6].
bambia inhibits tgfbr1b.
tgfbr1b activates smad2 group by phosphorylation.
zfyve9b/zfyve9a/zfyve16 dissociates from smad2 group.
The complex of smad10a group + smad2 group activates the complex of tfdp1a + e2f4/e2f5/141788216 [E2F4_5] + rbl1/141788108 [RBL1].
The complex of tfdp1a + e2f4/e2f5/141788216 [E2F4_5] + rbl1/141788108 [RBL1] represses expression of myca/141804393 [MYC].
myca/141804393 [MYC] inhibits cdkn2.
The complex of skp1 + 141807584 [CUL1] + rbx1 inhibits smad2 group.
skib/skia binds the complex of ncor1 + skila + sin3aa/141787541 [SIN3A].
The complex of skib/skia + ncor1 + skila + sin3aa/141787541 [SIN3A] inhibits smad10a group.
fmoda/fmodb inhibits tgfb1a group.
emp3a/141799764 [EMP3] binds tgfbr2b/tgfbr2l/141802937 [TGFBR2].
lrrc32/nrros/141793725 [LRRC32] activates tgfb1a group by binding.
The complex of sp1 + ep300a group (ep300a, crebbpa, crebbpb, ep300b) induces expression of cdkn2.
fsta inhibits inhbab/inhbaa/141785869 [INHBB].
inhbab/inhbaa/141785869 [INHBB] activates acvr2ab group (acvr2ab, acvr2ba, 141808277 [ACVR2A], 141804439 [ACVR2B]).
inhbab/inhbaa/141785869 [INHBB] inhibits tgfb1a group and ndr2/spaw/ndr1.
ndr2/spaw/ndr1 activates acvr2ab group.
lft1 inhibits tgfb1a group and ndr2/spaw/ndr1.
bambia inhibits acvr1ba/141808101 [ACVR1]/141784871 [ACVR1B].
acvr1ba/141808101 [ACVR1]/141784871 [ACVR1B] activates smad2 group by phosphorylation.
acvr1ba/acvr1c/141784871 [ACVR1B] activates smad2 group by phosphorylation.
The complex of smad10a group + smad2 group induces expression of pitx2.

[Genes]
skp1 (141791513): S-phase kinase-associated protein 1 [K03094]
tnfa (141803174): tumor necrosis factor superfamily, member 2 [K03156]
141807584: cullin 1 [K03347]
ppp2r1bb (141797937): serine/threonine-protein phosphatase 2A regulatory subunit A [K03456]
rbx1 (141809589): E3 ubiquitin-protein ligase RBX1 [K03868; EC 2.3.2.32]
mapk1 (141790323): mitogen-activated protein kinase 1/3 [K04371; EC 2.7.11.24]
mapk3 (141808973): mitogen-activated protein kinase 1/3 [K04371; EC 2.7.11.24]
141804393: Myc proto-oncogene protein [K04377]
myca (141807867): Myc proto-oncogene protein [K04377]
tgfbr2b (141800741): TGF-beta receptor type-2 [K04388; EC 2.7.11.30]
141802937: TGF-beta receptor type-2 [K04388; EC 2.7.11.30]
tgfbr2l (141808346): TGF-beta receptor type-2 [K04388; EC 2.7.11.30]
ep300a (141785109): E1A/CREB-binding protein [K04498; EC 2.3.1.48]
crebbpa (141808043): E1A/CREB-binding protein [K04498; EC 2.3.1.48]
crebbpb (141809112): E1A/CREB-binding protein [K04498; EC 2.3.1.48]
ep300b (141809301): E1A/CREB-binding protein [K04498; EC 2.3.1.48]
141790220: mothers against decapentaplegic homolog 2 [K04500]
smad2 (141805105): mothers against decapentaplegic homolog 2 [K04500]
141790237: mothers against decapentaplegic homolog 4 [K04501]
141800575: mothers against decapentaplegic homolog 4 [K04501]
smad10a (141802593): mothers against decapentaplegic homolog 4 [K04501]
smad4a (141805297): mothers against decapentaplegic homolog 4 [K04501]
rock1 (141804734): Rho-associated protein kinase 1 [K04514; EC 2.7.11.39]
ncor1 (141792257): nuclear receptor co-repressor 1 [K04650]
chrd (141798475): chordin [K04657]
nog2 (141785213): noggin [K04658]
nog3 (141785642): noggin [K04658]
nog1 (141809851): noggin [K04658]
fsta (141790301): follistatin [K04661]
bmp4 (141807047): bone morphogenetic protein 4 [K04662]
bmp5 (141794791): bone morphogenetic protein 5 [K04663]
gdf5 (141793019): growth differentiation factor 5 [K04664]
ndr2 (141785403): nodal [K04666]
spaw (141790853): nodal [K04666]
ndr1 (141805051): nodal [K04666]
inhbab (141804565): inhibin beta A chain [K04667]
inhbaa (141807767): inhibin beta A chain [K04667]
lft1 (141802247): left-right determination factor [K04668]
acvr2ab (141785783): activin receptor type-2A [K04670; EC 2.7.11.30]
141808277: activin receptor type-2A [K04670; EC 2.7.11.30]
141794904: bone morphogenetic protein receptor type-1A [K04673; EC 2.7.11.30]
tgfbr1b (141807212): TGF-beta receptor type-1 [K04674; EC 2.7.11.30]
141808101: activin receptor type-1-like [K04675; EC 2.7.11.30]
smad1 (141786366): mothers against decapentaplegic homolog 1 [K04676]
141787887: mothers against decapentaplegic homolog 6 [K04677]
smad6b (141796363): mothers against decapentaplegic homolog 6 [K04677]
141804139: E3 ubiquitin ligase SMURF1/2 [K04678; EC 2.3.2.26]
smurf1 (141809196): E3 ubiquitin ligase SMURF1/2 [K04678; EC 2.3.2.26]
smurf2 (141809449): E3 ubiquitin ligase SMURF1/2 [K04678; EC 2.3.2.26]
zfyve9b (141789686): MAD, mothers against decapentaplegic interacting protein [K04679]
zfyve9a (141804884): MAD, mothers against decapentaplegic interacting protein [K04679]
zfyve16 (141805103): MAD, mothers against decapentaplegic interacting protein [K04679]
id1 (141793605): DNA-binding protein inhibitor ID1 [K04680]
141788108: retinoblastoma-like protein 1 [K04681]
rbl1 (141798275): retinoblastoma-like protein 1 [K04681]
141788216: transcription factor E2F4/5 [K04682]
e2f4 (141797033): transcription factor E2F4/5 [K04682]
e2f5 (141804464): transcription factor E2F4/5 [K04682]
tfdp1a (141808890): transcription factor Dp-1 [K04683]
sp1 (141795407): transcription factor Sp1 [K04684]
cdkn2 (141810570): cyclin-dependent kinase inhibitor 2B [K04685]
pitx2 (141793970): paired-like homeodomain transcription factor 2 [K04686]
ifng1 (141810789): interferon gamma [K04687]
rps6kb1a (141791727): ribosomal protein S6 kinase beta [K04688; EC 2.7.11.1]
rps6kb1b (141797668): ribosomal protein S6 kinase beta [K04688; EC 2.7.11.1]
141804788: ribosomal protein S6 kinase beta [K04688; EC 2.7.11.1]
141804628: transferrin receptor [K06503]
tfr1b (141807522): transferrin receptor [K06503]
neo1a (141787411): neogenin [K06766]
fbn1 (141787526): fibrillin 1 [K06825]
rgmb (141791059): RGM domain family member B [K06847]
fmoda (141794430): fibromodulin [K08121]
fmodb (141799855): fibromodulin [K08121]
bambia (141807519): BMP and activin membrane-bound inhibitor [K10162]
141787541: paired amphipathic helix protein Sin3a [K11644]
sin3aa (141796384): paired amphipathic helix protein Sin3a [K11644]
tgfb1a (141798389): (RefSeq) transforming growth factor, beta 1a [K13375]
tgfb5 (141793467): transforming growth factor beta-2 [K13376]
tgfb2 (141800780): transforming growth factor beta-2 [K13376]
141802447: transforming growth factor beta-3 [K13377]
tgfb3 (141806206): transforming growth factor beta-3 [K13377]
141784871: activin receptor type-1B [K13567; EC 2.7.11.30]
acvr1ba (141799122): activin receptor type-1B [K13567; EC 2.7.11.30]
acvr1c (141808679): activin receptor type-1C [K13568; EC 2.7.11.30]
bmpr1ba (141790960): bone morphogenetic protein receptor type-1B [K13578; EC 2.7.11.30]
bmpr1bb (141805704): bone morphogenetic protein receptor type-1B [K13578; EC 2.7.11.30]
141804439: activin receptor type-2B [K13596; EC 2.7.11.30]
acvr2ba (141807299): activin receptor type-2B [K13596; EC 2.7.11.30]
tfa (141804333): transferrin [K14736]
bmp6 (141807347): bone morphogenetic protein 6 [K16620]
141797656: bone morphogenetic protein 7 [K16621]
bmp7b (141799054): bone morphogenetic protein 7 [K16621]
bmp8a (141802890): bone morphogenetic protein 8 [K16622]
smad5 (141793593): mothers against decapentaplegic homolog 5 [K16790]
smad9 (141791911): mothers against decapentaplegic homolog 9 [K16791]
thbs1b (141801782): thrombospondin 1 [K16857]
thbs1a (141806871): thrombospondin 1 [K16857]
id2b (141802113): DNA-binding protein inhibitor ID2 [K17693]
id2a (141807039): DNA-binding protein inhibitor ID2 [K17693]
id3 (141806044): DNA-binding protein inhibitor ID3 [K17694]
id4 (141800193): DNA-binding protein inhibitor ID4 [K17695]
skila (141804157): Ski-like protein [K18499]
lemd3 (141810479): inner nuclear membrane protein Man1 [K19410]
nbl1 (141795078): neuroblastoma suppressor of tumorigenicity 1 [K19558]
ltbp1 (141794928): latent transforming growth factor beta binding protein 1 [K19559]
gdf6a (141801046): growth differentiation factor 6 [K20012]
gdf6b (141802902): growth differentiation factor 6 [K20012]
141784689: bone morphogenetic protein 2 [K21283]
bmp16 (141797857): bone morphogenetic protein 2 [K21283]
bmp2b (141801789): bone morphogenetic protein 2 [K21283]
admp (141804852): bone morphogenetic protein 2 [K21283]
141785869: inhibin beta B chain [K22687]
rgmd (141789687): repulsive guidance molecule A [K23096]
rgma (141795964): repulsive guidance molecule A [K23096]
hjv (141800971): hemojuvelin [K23100]
grem2a (141795335): gremlin [K23318]
141802277: gremlin [K23318]
grem1b (141806803): gremlin [K23318]
thsd4 (141788376): thrombospondin type-1 domain-containing protein 4 [K23377]
adamtsl7 (141800353): thrombospondin type-1 domain-containing protein 4 [K23377]
smad3a (141787993): mothers against decapentaplegic homolog 3 [K23605]
smad3b (141796160): mothers against decapentaplegic homolog 3 [K23605]
tfr2 (141811216): transferrin receptor protein 2 [K23910]
emp3a (141797296): epithelial membrane protein 3 [K26257]
141799764: epithelial membrane protein 3 [K26257]
lrrc32 (141792251): transforming growth factor beta activator LRRC32 [K26316]
141793725: transforming growth factor beta activator LRRC32 [K26316]
nrros (141807537): transforming growth factor beta activator LRRC33 [K26317]
skib (141794747): Ski oncogene [K26503]
skia (141799733): Ski oncogene [K26503]
